Tricarboxylic acid cycle in Leptospira hartskeerlii

Class: Carbohydrate metabolism. Proteins placed by automatic annotation (unreviewed entries).

Sub-pathway: (S)-malate from fumarate
Step 1 of 1: fumarate hydratase (EC 4.2.1.2). Genes: fumC (CH357_00005, A0A2M9XIJ9)
  (S)-malate = fumarate + H2O [RHEA:12460]

Sub-pathway: isocitrate from oxaloacetate
Step 1 of 2: citrate synthase (unknown stereospecificity) (EC 2.3.3.16); citrate (Si)-synthase (EC 2.3.3.1). Genes: CH357_16600 (A0A2M9X9C1), CH357_04285 (A0A2M9XGA6), CH357_00435 (A0A2M9XHD4)
  oxaloacetate + acetyl-CoA + H2O = citrate + CoA + H(+) [RHEA:16845]
Step 2 of 2: aconitate hydratase (EC 4.2.1.3). Genes: CH357_13850 (A0A2M9XAE5)
  citrate = D-threo-isocitrate [RHEA:10336]

Sub-pathway: succinate from succinyl-CoA (ligase route)
Step 1 of 1: succinate--CoA ligase (ADP-forming) (EC 6.2.1.5); succinate--CoA ligase (GDP-forming) (EC 6.2.1.4). Genes: sucD (CH357_16830, A0A2M9X9F5), sucC (CH357_16825, A0A2M9X9F7)
  succinate + ATP + CoA = succinyl-CoA + ADP + phosphate [RHEA:17661]
  GTP + succinate + CoA = succinyl-CoA + GDP + phosphate [RHEA:22120]

Not placed at a step:
Other members. Genes: CH357_00440 (A0A2M9XHE0)
